DTTP biosynthesis in Hymenobacter metallicola

Class: Pyrimidine metabolism. Proteins placed by automatic annotation (unreviewed entries).

Member: thymidylate synthase (EC 2.1.1.45). Genes: thyA (E5K02_03230, A0A4Z0QFH6)
  dUMP + (6R)-5,10-methylene-5,6,7,8-tetrahydrofolate = 7,8-dihydrofolate + dTMP [RHEA:12104]
